phaeogem Hapterophycus canaliculatus MALE: (4Z,7Z,10Z,13Z,16Z)-docosa-4,7,10,13,16-pentaenoate biosynthesis II (4-desaturase)
Organism: Hapterophycus canaliculatus
3 reactions and 14 genes.

- (7Z,10Z,13Z,16Z)-3-oxodocosatetraenoyl-CoA + NADPH + H+ -> (3R,7Z,10Z,13Z,16Z)-3-hydroxydocosatetraenoyl-CoA + NADP+ in the cytosol. RXN-16112, encoded by (H_canaliculatus_M_contigs1487_1_1) or (H_canaliculatus_M_contigs13442_2_1).
- (3R,7Z,10Z,13Z,16Z)-3-hydroxydocosatetraenoyl-CoA -> (2E,7Z,10Z,13Z,16Z)-docosapentaenoyl-CoA + H2O in the cytosol. RXN-16113, encoded by (H_canaliculatus_M_contigs54160_2_1) or (H_canaliculatus_M_contigs14387_2_1) or (H_canaliculatus_M_contigs14387_1_1) or (H_canaliculatus_M_contigs36050_1_1) or (H_canaliculatus_M_contigs12831_1_1).
- (2E,7Z,10Z,13Z,16Z)-docosapentaenoyl-CoA + NADPH + H+ -> adrenoyl-CoA + NADP+ in the cytosol. RXN-16114, encoded by (H_canaliculatus_M_contigs42474_1_1 and H_canaliculatus_M_contigs38296_1_1 and H_canaliculatus_M_contigs7204_1_1 and H_canaliculatus_M_contigs58058_1_1 and H_canaliculatus_M_contigs13299_1_1) or (H_canaliculatus_M_contigs23717_1_1 and H_canaliculatus_M_contigs48144_1_1) or (H_canaliculatus_M_contigs23717_1_1) or (H_canaliculatus_M_contigs48144_1_1).

Genes: H_canaliculatus_M_contigs1487_1_1, H_canaliculatus_M_contigs13442_2_1, H_canaliculatus_M_contigs54160_2_1, H_canaliculatus_M_contigs14387_2_1, H_canaliculatus_M_contigs14387_1_1, H_canaliculatus_M_contigs36050_1_1, H_canaliculatus_M_contigs12831_1_1, H_canaliculatus_M_contigs42474_1_1, H_canaliculatus_M_contigs38296_1_1, H_canaliculatus_M_contigs7204_1_1, H_canaliculatus_M_contigs58058_1_1, H_canaliculatus_M_contigs13299_1_1, H_canaliculatus_M_contigs23717_1_1, H_canaliculatus_M_contigs48144_1_1